# Or4d2b
Organism: Mus musculus (translated from human by orthology)
Evidence: text mining, prediction, high-throughput screens or automatic expansion of pathway diagrams; not curated as such by hand
Identifier: Q5SW50

Text-mined or predicted regulation:
Transcription factors without a cited paper, each regulates transcription of Or4d2b: Ctcf, Ets1, Gata3 [PAZAR, DoRothEA confidence D]